Organism: Zea mays
Source: MapMan bin assignment (PLAZA 5.0)

Genes assigned to this bin (5):
Zm00001eb269380, Zm00001eb131680, LOC100501039, Zm00001eb225310, LOC100276339

MapMan bin: Cell cycle organisation > mitosis and meiosis > meiotic recombination > meiotic initiation > chromosome axis protein (ASY4)
Identifier: 13.3.5.1.6
Parent bin: Cell cycle organisation > mitosis and meiosis > meiotic recombination > meiotic initiation
